Galactose metabolism - Renibacterium salmoninarum
KEGG pathway rsa00052
Organism: Renibacterium salmoninarum (Prokaryotes > Bacteria > Actinomycetota > Renibacterium)
The steps and any description are KEGG's general ones. This genome's genes are matched to them by orthology.
Class: Metabolism > Carbohydrate metabolism

Galactose degradation, Leloir pathway, galactose => alpha-D-glucose-1P (module M00632, complete in this genome):
Step 1: D-Galactose <=> alpha-D-Galactose (R10619, EC 5.1.3.3). Catalysed by aldose 1-epimerase: RSal33209_3053.
Step 2: alpha-D-Galactose => alpha-D-Galactose 1-phosphate. ATP + alpha-D-Galactose <=> ADP + alpha-D-Galactose 1-phosphate (R01092, EC 2.7.1.6). Catalysed by galactokinase: RSal33209_3056.
Step 3: alpha-D-Galactose 1-phosphate + UDP-glucose <=> UDP-alpha-D-galactose + D-Glucose 1-phosphate. UDP-glucose + alpha-D-Galactose 1-phosphate <=> D-Glucose 1-phosphate + UDP-alpha-D-galactose (R00955, EC 2.7.7.12). Catalysed by UDPglucose--hexose-1-phosphate uridylyltransferase: RSal33209_3055.
Step 4: UDP-alpha-D-galactose <=> UDP-glucose. UDP-glucose <=> UDP-alpha-D-galactose (R00291, EC 5.1.3.2). Catalysed by UDP-glucose 4-epimerase: RSal33209_1177.

Further reactions:
UDP-alpha-D-galactose <=> UDP-alpha-D-galactofuranose (R00505, EC 5.4.99.9). Catalysed by UDP-galactopyranose mutase: RSal33209_1618.
D-Tagatose 6-phosphate <=> D-Tagatose 1,6-bisphosphate. D-Tagatose 6-phosphate + ATP <=> D-Tagatose 1,6-bisphosphate + ADP (R03236, EC 2.7.1.11). Catalysed by ATP-dependent phosphofructokinase / diphosphate-dependent phosphofructokinase: RSal33209_0973.
Lactose => alpha-D-Glucose + D-Galactose. Lactose + H2O <=> alpha-D-Glucose + D-Galactose (R01678, EC 3.2.1.23). Catalysed by beta-galactosidase: RSal33209_0037, RSal33209_0038.
alpha-D-Glucose <=> alpha-D-Glucose 6-phosphate. ATP + alpha-D-Glucose <=> ADP + alpha-D-Glucose 6-phosphate (R01786, EC 2.7.1.2). Catalysed by glucokinase: RSal33209_2518, RSal33209_1331, RSal33209_2779, RSal33209_0907.
Galactan => D-Galactose. Galactan + H2O <=> D-Galactose + Galactan (R01105, EC 3.2.1.23). Catalysed by beta-galactosidase: RSal33209_0037, RSal33209_0038; beta-galactosidase: RSal33209_3151.
alpha-D-Galactosyl-(1->3)-1D-myo-inositol <=> D-Galactose + myo-Inositol. alpha-D-Galactosyl-(1->3)-1D-myo-inositol + H2O <=> myo-Inositol + D-Galactose (R01194, EC 3.2.1.22). Catalysed by alpha-galactosidase: RSal33209_0148.
Raffinose => Sucrose. Raffinose + H2O <=> D-Galactose + Sucrose (R01103, EC 3.2.1.22). Catalysed by alpha-galactosidase: RSal33209_0148.
Sucrose => D-Glucose + D-Fructose. Sucrose + H2O <=> D-Fructose + D-Glucose (R00801, EC 3.2.1.20). Catalysed by alpha-glucosidase: RSal33209_0147, RSal33209_3086, RSal33209_3408.
Melibiose => D-Galactose + D-Glucose. Melibiose + H2O <=> D-Galactose + D-Glucose (R01101, EC 3.2.1.22). Catalysed by alpha-galactosidase: RSal33209_0148.
Stachyose => D-Galactose + Raffinose. Stachyose + H2O <=> Raffinose + D-Galactose (R03634, EC 3.2.1.22). Catalysed by alpha-galactosidase: RSal33209_0148.
D-Gal alpha 1->6D-Gal alpha 1->6D-Glucose => Melibiose + D-Galactose. D-Gal alpha 1->6D-Gal alpha 1->6D-Glucose + H2O <=> D-Galactose + Melibiose (R05549, EC 3.2.1.22). Catalysed by alpha-galactosidase: RSal33209_0148.
D-Glucose 1-phosphate <=> UDP-glucose. UTP + D-Glucose 1-phosphate <=> Diphosphate + UDP-glucose (R00289, EC 2.7.7.9). Catalysed by UTP--glucose-1-phosphate uridylyltransferase: RSal33209_1750.
3-beta-D-Galactosyl-sn-glycerol <=> Glycerol + D-Galactose. 3-beta-D-Galactosyl-sn-glycerol + H2O <=> D-Galactose + Glycerol (R01104, EC 3.2.1.22). Catalysed by alpha-galactosidase: RSal33209_0148.
Epimelibiose <=> D-Mannose + D-Galactose. Epimelibiose + H2O <=> D-Mannose + D-Galactose (R01329, EC 3.2.1.22). Catalysed by alpha-galactosidase: RSal33209_0148.
Melibiitol <=> D-Sorbitol + D-Galactose. Melibiitol + H2O <=> D-Sorbitol + D-Galactose (R02926, EC 3.2.1.22). Catalysed by alpha-galactosidase: RSal33209_0148.

Modules complete in this genome:
Galactose degradation, Leloir pathway, galactose => alpha-D-glucose-1P (M00632)
UDP-Gal biosynthesis, Gal => UDP-Gal (M00554)
UDP-Galf biosynthesis, UDP-Glc => UDP-Galf (M01004)
